# Chromatin organisation > post-translational histone modification > histone acetylation > histone acetyltransferase (HAC/HPCAT)

Organism: Asparagus officinalis
Source: MapMan bin assignment (PLAZA 5.0)

Genes assigned to this bin (3):
- evm.TU.AsparagusV1_06.587.V1.1
- evm.TU.AsparagusV1_02.137.V1.1
- evm.TU.AsparagusV1_01.407.V1.1

Identifier: 12.3.1.2
Parent bin: Chromatin organisation > post-translational histone modification > histone acetylation
